A KEGG organism pathway
Organism: Pseudobacter ginsenosidimutans (Prokaryotes > Bacteria > Bacteroidota > Pseudobacter)
Genes are placed on KEGG's reference pathway by orthology. The organism may not use every step.

Reaction sequence 1:
1. D-Fructose 6-phosphate <=> D-Mannose 6-phosphate. D-Mannose 6-phosphate <=> D-Fructose 6-phosphate (R00772, EC 5.3.1.8). Catalysed by mannose-6-phosphate isomerase: manA (FSB84_18290).
2. D-Mannose 6-phosphate <=> D-Mannose 1-phosphate (R01818, EC 5.4.2.8). Catalysed by phosphomannomutase: glmM (FSB84_28470).
3. D-Mannose 1-phosphate => GDP-mannose. GTP + D-Mannose 1-phosphate <=> Diphosphate + GDP-mannose (R00885, EC 2.7.7.13). Catalysed by mannose-1-phosphate guanylyltransferase: FSB84_06870.

Further reactions:
GDP-4-dehydro-6-deoxy-D-mannose => GDP-L-fucose. GDP-L-fucose + NADP+ <=> GDP-4-dehydro-6-deoxy-D-mannose + NADPH + H+ (R05692, EC 1.1.1.271). Catalysed by GDP-L-fucose synthase: FSB84_04715.
D-Fructose => D-Fructose 6-phosphate. ATP + D-Fructose <=> ADP + D-Fructose 6-phosphate (R00760, EC 2.7.1.4). Catalysed by fructokinase: FSB84_06760, FSB84_13025.
D-Fructose 6-phosphate => D-Fructose 1,6-bisphosphate. ATP + D-Fructose 6-phosphate <=> ADP + D-Fructose 1,6-bisphosphate (R00756, EC 2.7.1.11). Catalysed by 6-phosphofructokinase 1: pfkA (FSB84_17815).
D-Fructose 1,6-bisphosphate => D-Fructose 6-phosphate. D-Fructose 1,6-bisphosphate + H2O <=> D-Fructose 6-phosphate + Orthophosphate (R00762, EC 3.1.3.11). Catalysed by fructose-1,6-bisphosphatase I: FSB84_25905.
D-Fructose 1,6-bisphosphate <=> D-Glyceraldehyde 3-phosphate. D-Fructose 1,6-bisphosphate <=> Glycerone phosphate + D-Glyceraldehyde 3-phosphate (R01068, EC 4.1.2.13). Catalysed by fructose-bisphosphate aldolase, class II: fbaA (FSB84_28885); fructose-bisphosphate aldolase, class I: FSB84_28890.
D-Glyceraldehyde 3-phosphate <=> Glycerone phosphate (R01015, EC 5.3.1.1). Catalysed by triosephosphate isomerase (TIM): FSB84_22200.
D-Fructose 1-phosphate <=> Glycerone phosphate + D-Glyceraldehyde (R02568, EC 4.1.2.13). Catalysed by fructose-bisphosphate aldolase, class II: fbaA; fructose-bisphosphate aldolase, class I: FSB84_28890.
(Alginate)n <=> Oligouronide with 4-deoxy-alpha-L-erythro-hex-4-enopyranuronosyl group (R03706, EC 4.2.2.3). Catalysed by poly(beta-D-mannuronate) lyase: FSB84_21270.
1,4-beta-D-Mannan => D-Mannose. 1,4-beta-D-Mannan + (n-1) H2O <=> n D-Mannose (R01332, EC 3.2.1.78). Catalysed by mannan endo-1,4-beta-mannosidase: FSB84_12430, FSB84_18600.
2-Dehydro-3-deoxy-L-rhamnonate => 2,4-Diketo-3-deoxy-L-fuconate. 2-Dehydro-3-deoxy-L-rhamnonate + NAD+ <=> 2,4-Diketo-3-deoxy-L-fuconate + NADH + H+ (R11339, EC 1.1.1.401). Catalysed by 2-dehydro-3-deoxy-L-rhamnonate dehydrogenase (NAD+): FSB84_30420.
alpha-D-Glucose <=> D-Fructose (R00878, EC 5.3.1.5). Catalysed by xylose isomerase: xylA (FSB84_02380).
L-Fucose <=> L-Fuculose (R03163, EC 5.3.1.25, 5.3.1.3). Catalysed by L-fucose/D-arabinose isomerase: FSB84_13225.
D-Allose 6-phosphate <=> D-Allulose 6-phosphate (R09030, EC 5.3.1.6). Catalysed by ribose 5-phosphate isomerase B: rpiB (FSB84_05605).
L-Fucose => L-Fucono-1,5-lactone. L-Fucose + NAD+ <=> L-Fucono-1,5-lactone + NADH + H+ (R08926, EC 1.1.1.122). Catalysed by D-threo-aldose 1-dehydrogenase: FSB84_27110.
L-Fucono-1,5-lactone => L-Fuconate. L-Fucono-1,5-lactone + H2O <=> L-Fuconate (R10689, EC 3.1.1.120). Catalysed by L-fucono-1,5-lactonase: FSB84_04970.
beta-L-Fucopyranose => L-Fucono-1,5-lactone. beta-L-Fucopyranose + NADP+ <=> L-Fucono-1,5-lactone + NADPH + H+ (R13105, EC 1.1.1.435). Catalysed by L-fucose dehydrogenase: FSB84_17590.
Mannitol <=> D-Fructose. Mannitol + NAD+ <=> D-Fructose + NADH + H+ (R00868, EC 1.1.1.67). Catalysed by mannitol 2-dehydrogenase: FSB84_13020.
D-Mannitol 1-phosphate <=> Mannitol. D-Mannitol 1-phosphate + H2O <=> Mannitol + Orthophosphate (R02167, EC 3.1.3.22). Catalysed by mannitol-1-/sugar-/sorbitol-6-phosphatase: FSB84_20140; mannitol-1-/sugar-/sorbitol-6-/2-deoxyglucose-6-phosphatase: hxpB (FSB84_29445).

Other genes on the map:
FSB84_17625: L-rhamnose mutarotase [K29028; EC 5.1.3.29]

The pathway described above: Fructose and mannose metabolism - Pseudobacter ginsenosidimutans
KEGG pathway pgo00051
Class: Metabolism > Carbohydrate metabolism

Modules complete in this genome:
GDP-Man biosynthesis, Fru-6P => GDP-Man (M01000)
